Menaquinone biosynthesis in Kaistella flava (ex Peng et al. 2021)

Class: Quinol/quinone metabolism. Proteins placed by automatic annotation (unreviewed entries).

Sub-pathway: menaquinol from 1,4-dihydroxy-2-naphthoate
Step 1 of 2: 1,4-dihydroxy-2-naphthoate polyprenyltransferase (EC 2.5.1.74). Genes: menA (Q73A0000_02725, A0A7M2Y526)
  an all-trans-polyprenyl diphosphate + 1,4-dihydroxy-2-naphthoate + H(+) = a 2-demethylmenaquinol + CO2 + diphosphate [RHEA:26478]
Step 2 of 2: demethylmenaquinone methyltransferase (EC 2.1.1.163). Genes: ubiE (Q73A0000_16580, A0A7M2YCL1)
  a 2-demethylmenaquinol + S-adenosyl-L-methionine = a menaquinol + S-adenosyl-L-homocysteine + H(+) [RHEA:42640]

Not placed at a step:
Member: 2-succinyl-5-enolpyruvyl-6-hydroxy-3-cyclohexene-1-carboxylic-acid synthase (EC 2.2.1.9). Genes: menD (Q73A0000_11800, A0A7M2YC20)
  isochorismate + 2-oxoglutarate + H(+) = 5-enolpyruvoyl-6-hydroxy-2-succinyl-cyclohex-3-ene-1-carboxylate + CO2 [RHEA:25593]
Member: 1,4-dihydroxy-2-naphthoyl-CoA synthase (EC 4.1.3.36). Genes: menB (Q73A0000_02720, A0A7M2Y529)
  2-succinylbenzoyl-CoA + H(+) = 1,4-dihydroxy-2-naphthoyl-CoA + H2O [RHEA:26562]
